# Glyoxylate and dicarboxylate metabolism - Coxiella burnetii RSA 331
KEGG pathway cbs00630
Organism: Coxiella burnetii RSA 331 (Prokaryotes > Bacteria > other Gammaproteobacteria > Coxiella)
Projected from a reference pathway through KEGG orthologs, so not all of it need apply to this organism.
Class: Metabolism > Carbohydrate metabolism

[Glyoxylate cycle (module M00012, partly present)]
Step 1: Acetyl-CoA + Oxaloacetate <=> Citrate. Citrate + CoA <=> Acetyl-CoA + H2O + Oxaloacetate (R00351, EC 2.3.3.1). Catalysed by citrate synthase: gltA (COXBURSA331_A1570).
Step 2: Citrate <=> cis-Aconitate. Citrate <=> cis-Aconitate + H2O (R01325, EC 4.2.1.3). Catalysed by aconitate hydratase: acnA (COXBURSA331_A1910).
Step 3: cis-Aconitate <=> Isocitrate. Isocitrate <=> cis-Aconitate + H2O (R01900, EC 4.2.1.3). Catalysed by aconitate hydratase: acnA.
Step 4: Isocitrate => Glyoxylate. Reaction R00479. No gene is listed for this step.
Step 5: Acetyl-CoA + Glyoxylate => (S)-Malate. Reaction R00472 or R00473 then R10612. No gene is listed for this step.
Step 6: (S)-Malate <=> Oxaloacetate. (S)-Malate + NAD+ <=> Oxaloacetate + NADH + H+ (R00342, EC 1.1.1.37). Catalysed by malate dehydrogenase: mdh (COXBURSA331_A1384).

[Further reactions]
  Acetyl-CoA => Acetoacetyl-CoA. 2 Acetyl-CoA <=> CoA + Acetoacetyl-CoA (R00238, EC 2.3.1.9). Catalysed by acetyl-CoA C-acetyltransferase: COXBURSA331_A0689, COXBURSA331_A0965.
  2-Phosphoglycolate => Glycolate. 2-Phosphoglycolate + H2O <=> Glycolate + Orthophosphate (R01334, EC 3.1.3.18). Catalysed by phosphoglycolate phosphatase: COXBURSA331_A1301.
  Hydrogen peroxide => Oxygen. 2 Hydrogen peroxide <=> Oxygen + 2 H2O (R00009, EC 1.11.1.6). Catalysed by catalase: COXBURSA331_A0385.
  Glycine => L-Serine. 5,10-Methylenetetrahydrofolate + Glycine + H2O <=> Tetrahydrofolate + L-Serine (R00945, EC 2.1.2.1). Catalysed by glycine hydroxymethyltransferase: glyA (COXBURSA331_A1580).
  Glycine => Ammonia. Glycine + Tetrahydrofolate + NAD+ <=> 5,10-Methylenetetrahydrofolate + Ammonia + CO2 + NADH + H+ (R01221, EC 1.4.1.27). Catalysed by glycine cleavage system P protein (glycine dehydrogenase) subunit 1: gcvPA (COXBURSA331_A1902); glycine cleavage system P protein (glycine dehydrogenase) subunit 2: gcvPB (COXBURSA331_A1900); dihydrolipoyl dehydrogenase: lpdA (COXBURSA331_A0571); glycine cleavage system T protein (aminomethyltransferase): gcvT (COXBURSA331_A1904); glycine cleavage system H protein: gcvH (COXBURSA331_A1903).
  L-Glutamate => L-Glutamine. ATP + L-Glutamate + Ammonia <=> ADP + Orthophosphate + L-Glutamine (R00253, EC 6.3.1.2). Catalysed by glutamine synthetase: glnA (COXBURSA331_A0614).
  4-Hydroxy-2-oxoglutarate <=> Pyruvate + Glyoxylate (R00470, EC 4.1.3.42). Catalysed by 2-dehydro-3-deoxyphosphogluconate aldolase / (4S)-4-hydroxy-2-oxoglutarate aldolase: eda (COXBURSA331_A1426).

[Compounds on the reference map, across all species]
Oxygen; CO2; Ammonia; Pyruvate; Acetyl-CoA; L-Glutamate; 2-Oxoglutarate; Hydrogen peroxide; Acetate; Oxaloacetate; Glycine; Succinate; Glyoxylate; Formate; L-Glutamine; L-Serine; Succinyl-CoA; Propanoyl-CoA; Glycerone phosphate; Butanoyl-CoA; (S)-Malate; Citrate; Glycolate; Hydroxypyruvate; 3-Phospho-D-glycerate; Oxalate; D-Glycerate; Glycolaldehyde; Isocitrate; Oxalyl-CoA; Acetoacetyl-CoA; cis-Aconitate; meso-Tartaric acid; 2-Phospho-D-glycerate; (S)-Methylmalonyl-CoA; Formyl-CoA; Crotonoyl-CoA; Pentanoyl-CoA; (R,R)-Tartaric acid; Dihydroxyfumarate; 2-Phosphoglycolate; 4-Hydroxy-2-oxoglutarate; 2-Hydroxy-3-oxopropanoate; D-Ribulose 1,5-bisphosphate; (R)-Methylmalonyl-CoA; Ethylene glycol; Mesaconate; 3-Ethylmalate; 3-Oxalomalate; 3-Propylmalate; Formyl phosphate; 2-Hydroxy-3-oxoadipate; 2-Hydroxy-3-oxosuccinate; trans-2,3-Epoxysuccinate; (R)-3-Hydroxybutanoyl-CoA; L-threo-3-Methylaspartate; L-Malyl-CoA; L-erythro-3-Methylmalyl-CoA; 2-Methylfumaryl-CoA; N-Formylderivatives; (2S)-Ethylmalonyl-CoA; (2S)-Methylsuccinyl-CoA; (2R)-Ethylmalonyl-CoA; D-Ribulose 1-phosphate

[Modules complete in this genome]
  Glycine cleavage system (M00621)

[Related pathways]
  Glycolysis / Gluconeogenesis; Citrate cycle (TCA cycle); Pentose phosphate pathway; Ascorbate and aldarate metabolism; Fatty acid degradation; Purine metabolism; Alanine, aspartate and glutamate metabolism; Glycine, serine and threonine metabolism; Pyruvate metabolism; Carbon fixation by Calvin cycle; Vitamin B6 metabolism; Nitrogen metabolism
